# hyperprolinemia type II pathway

Organism: Chinchilla lanigera
Source: Rat Genome Database Pathway Ontology annotations
Evidence codes: ISO sequence orthology

A rare condition resulting from alterations in the proline amino acid metabolic pathway leading to high levels of proline and the related compound pyrroline-5-carboxylase in the circulation.

Genes annotated directly: ISO from SMPDB (19):
- Aldh4a1 (aldehyde dehydrogenase 4 family member A1)
- Arg1 (arginase 1)
- Asl (argininosuccinate lyase)
- Ass1 (argininosuccinate synthase 1)
- Ckb (creatine kinase B)
- Cps1 (carbamoyl-phosphate synthase 1)
- Dao (D-amino acid oxidase)
- Eprs1 (glutamyl-prolyl-tRNA synthetase 1)
- Gamt (guanidinoacetate N-methyltransferase)
- Gatm (glycine amidinotransferase)
- Glud1 (glutamate dehydrogenase 1)
- Got1 (glutamic-oxaloacetic transaminase 1)
- Nos1 (nitric oxide synthase 1)
- Oat (ornithine aminotransferase)
- Otc (ornithine transcarbamylase)
- P4ha3 (prolyl 4-hydroxylase subunit alpha 3)
- Pycr2 (pyrroline-5-carboxylate reductase 2)
- Rars2 (arginyl-tRNA synthetase 2, mitochondrial)
- Slc25a15 (solute carrier family 25 member 15)

Identifier: PW:0001932
Synonyms: 1-pyrroline-5-carboxylate dehydrogenase deficiency pathway; hyperprolinemia type II disease pathway
Parent terms: is a inborn error of amino acid metabolism pathway
